Organism: Methylobacterium haplocladii. Proteins placed by automatic annotation (unreviewed entries).

Other members. Genes: shc_1 (MHA02_18680, A0A512IP72), shc_2 (MHA02_30480, A0A512ISK2)

Pathway: hopanoid biosynthesis (secondary metabolite biosynthesis) in Methylobacterium haplocladii.
